GMP biosynthesis via salvage pathway in Grimontia marina

Class: Purine metabolism. Proteins placed by automatic annotation (unreviewed entries).

Sub-pathway: GMP from guanine
Step 1 of 1: hypoxanthine phosphoribosyltransferase (EC 2.4.2.8); xanthine phosphoribosyltransferase (EC 2.4.2.22). Genes: gpt (GMA8713_01941, A0A128F4H3)
  IMP + diphosphate = hypoxanthine + 5-phospho-alpha-D-ribose 1-diphosphate [RHEA:17973]
  GMP + diphosphate = guanine + 5-phospho-alpha-D-ribose 1-diphosphate [RHEA:25424]
  XMP + diphosphate = xanthine + 5-phospho-alpha-D-ribose 1-diphosphate [RHEA:10800]

Not placed at a step:
Member: inosine kinase (EC 2.7.1.73). Genes: gsk (GMA8713_00180, A0A128ESA6)
  inosine + ATP = IMP + ADP + H(+) [RHEA:21140]
  guanosine + ATP = GMP + ADP + H(+) [RHEA:27710]
